Organism: Pseudoxanthomonas taiwanensis J19. Proteins placed by automatic annotation (unreviewed entries).

Other members. Genes: efp (L613_007000000050, A0A562D3H4)

Pathway: polypeptide chain elongation (protein biosynthesis) in Pseudoxanthomonas taiwanensis J19.
